One subsystem of Path2Models BMID000000140783, a genome-scale metabolic model of Cupriavidus taiwanensis LMG 19424: 23 reactions and 41 genes.
The model assigns no subsystems; reactions are grouped by the KEGG pathway of their KEGG reaction, so a group may be only a fragment of its pathway. Arrows are two-way because the pipeline did not curate directions.

reaction | equation | compartment | EC | gene rule | PMID
Maleate cis-trans-isomerase | fumarate(2-) <=> maleate(2-) | intracellular | 5.2.1.1 | RALTA_RS00140 or RALTA_RS04115 or RALTA_RS16320 or MetaCyc_GJNE_850_MONOMER | -
L-aspartate:NADP+ oxidoreductase (deaminating) | H(+) + H(+) + Iminoaspartate + NADPH <=> L-aspartate(1-) + NADP(+) | intracellular | 1.4.1.21 | RALTA_RS18495 or nadB | -
L-aspartate:NAD+ oxidoreductase (deaminating) | H(+) + H(+) + NADH(2-) + Iminoaspartate <=> L-aspartate(1-) + NAD(+) | intracellular | 1.4.1.21 | RALTA_RS18495 or nadB | -
L-aspartate:oxygen oxidoreductase | H(+) + hydrogen peroxide + Iminoaspartate <=> dioxygen + L-aspartate(1-) | intracellular | 1.4.3.16 | nadB or RALTA_RS18495 or MetaCyc_GJNE_2505_MONOMER | -
6-hydroxynicotinate,NADH:oxygen oxidoreductase (3-hydroxylating, decarboxylating) | 2 H(+) + NADH(2-) + dioxygen + 6-hydroxynicotinate <=> CO(2) + H2O + NAD(+) + pyridine-2,5-diol | intracellular | 1.14.13.114 | RALTA_RS04110 | -
Nicotinate-nucleotide:pyrophosphate phosphoribosyltransferase (carboxylating) | 2 H(+) + 5-phosphoribosyl diphosphate + quinolinate(2-) <=> diphosphate(3-) + CO(2) + nicotinate beta-D-ribonucleotide | intracellular | 2.4.2.19 | nadC or nadC or MetaCyc_GJNE_3575_MONOMER or MetaCyc_GJNE_2506_MONOMER | -
Nicotinate D-ribonucleotide phosphohydrolase | nicotinate beta-D-ribonucleotide + H2O <=> beta-D-ribosylnicotinate + phosphate | intracellular | 3.1.3.5 | surE or surE or RALTA_RS20490 | -
ATP:nicotinamide-nucleotide adenylyltransferase | H(+) + nicotinate beta-D-ribonucleotide + ATP <=> diphosphate(3-) + deamido-NAD(2-) | intracellular | 2.7.7.1, 2.7.7.18 | RALTA_RS04065 or MetaCyc_GJNE_839_MONOMER | -
Deamido-NAD+:L-glutamine amido-ligase (AMP-forming) | H2O + ATP + deamido-NAD(2-) + L-glutamine zwitterion <=> H(+) + diphosphate(3-) + AMP + NAD(+) + L-glutamate | intracellular | 6.3.1.5, 6.3.5.1 | RALTA_RS03550 or MetaCyc_GJNE_722_MONOMER | -
ATP:nicotinamide-nucleotide adenylyltransferase | H(+) + ATP + beta-nicotinamide D-ribonucleotide <=> diphosphate(3-) + NAD(+) | intracellular | 2.7.7.1, 2.7.7.18 | RALTA_RS04065 | -
ATP:NAD+ 2'-phosphotransferase | H(+) + NADP(+) + ADP <=> ATP + NAD(+) | intracellular | 2.7.1.23 | RALTA_RS05305 or RALTA_RS12665 or RALTA_RS12675 or RALTA_RS12680 or pntB or RALTA_RS22915 or MetaCyc_GJNE_3371_MONOMER or MetaCyc_GJNE_1099_MONOMER | -
NADPH:NAD+ oxidoreductase | NADPH + NAD(+) <=> NADH(2-) + NADP(+) | intracellular | 1.6.1.1, 1.6.1.2 | RALTA_RS12665 or RALTA_RS12675 or RALTA_RS12680 or pntB or RALTA_RS22915 or RALTA_RS05305 or MetaCyc_GJNE_4707_MONOMER or MetaCyc_GJNE_4708_MONOMER or MetaCyc_GJNE_2598_MONOMER or MetaCyc_GJNE_2600_MONOMER or MetaCyc_GJNE_2601_MONOMER | -
NADP+ 2'-phosphohydrolase | H2O + NADP(+) <=> NAD(+) + phosphate | intracellular | 3.1.3.- | - | -
deamido-NAD+:ammonia ligase (AMP-forming) | H(+) + diphosphate(3-) + AMP + NAD(+) <=> NH4(+) + ATP + deamido-NAD(2-) | intracellular | 6.3.1.5, 6.3.5.1 | RALTA_RS03550 or MetaCyc_GJNE_722_MONOMER | -
Nicotinamide amidohydrolase | H2O + nicotinamide <=> NH4(+) + nicotinate | intracellular | 3.5.1.19 | pncA or MetaCyc_GJNE_1427_MONOMER or MetaCyc_GJNE_1448_MONOMER | -
Nicotinate D-ribonucleotide:diphosphate phosphoribosyltransferase | H(+) + nicotinate + 5-phosphoribosyl diphosphate <=> diphosphate(3-) + nicotinate beta-D-ribonucleotide | intracellular | 2.4.2.11 | pncB or MetaCyc_GJNE_2084_MONOMER | -
Nicotinamide-D-ribonucleotide amidohydrolase | H2O + beta-nicotinamide D-ribonucleotide <=> NH4(+) + nicotinate beta-D-ribonucleotide | intracellular | 3.5.1.42 | - | -
NAD nucleosidase, mitochondrial | H2O + NAD(+) <=> H(+) + nicotinamide + ADP-D-ribose | intracellular | 3.2.2.5, 3.2.2.6, 3.5.1.- | - | -
Nicotinamide D-ribonucleotide phosphoribohydrolase | H2O + beta-nicotinamide D-ribonucleotide <=> H(+) + nicotinamide + D-ribose 5-phosphate | intracellular | 3.2.2.14 | - | -
NAD+ phosphohydrolase | H2O + NAD(+) <=> 2 H(+) + AMP + beta-nicotinamide D-ribonucleotide | intracellular | 3.6.1.22, 3.6.1.9, 6.5.1.2 | MetaCyc_GJNE_4208_MONOMER | -
Nicotinamide ribonucleotide phosphohydrolase | H2O + beta-nicotinamide D-ribonucleotide <=> beta-nicotinamide D-riboside + phosphate | intracellular | 3.1.3.5 | surE or surE or RALTA_RS20490 or MetaCyc_GJNE_4208_MONOMER or MetaCyc_GJNE_1903_MONOMER or MetaCyc_GJNE_3017_MONOMER | -
glycerone phosphate:iminosuccinate alkyltransferase (cyclizing) | Iminoaspartate + glycerone phosphate <=> 2 H2O + quinolinate(2-) + phosphate | intracellular | 2.5.1.72 | nadA or MetaCyc_GJNE_2507_MONOMER | -
N-formylmaleamic acid amidohydrolase | H2O + N-formylmaleamate <=> H(+) + formate + maleamate | intracellular | 3.5.1.106 | RALTA_RS04120 | -

Subsystem: Nicotinate and nicotinamide metabolism